MapMan bin: amino acid metabolism > synthesis > aspartate family > asparagine > asparagine synthetase
Species: Physcomitrium patens
Database: MapMan bin assignment (MapMan 3, cosmoss V1.6)
Identifier: 13.1.3.1.1
Parent bin: amino acid metabolism > synthesis > aspartate family > asparagine

Genes assigned to this bin (6):
- Pp1s133_88V6.1
- Pp1s144_143V6.1
- Pp1s350_23V6.1
- Pp1s350_23V6.2
- Pp1s410_47V6.1
- Pp1s44_242V6.1
